UDP-alpha-D-xylose biosynthesis in Armillaria ostoyae

Class: Nucleotide-sugar biosynthesis. Proteins placed by automatic annotation (unreviewed entries).

Sub-pathway: UDP-alpha-D-xylose from UDP-alpha-D-glucuronate
Step 1 of 1: UDP-glucuronate decarboxylase (EC 4.1.1.35). Genes: ARMOST_04858 (A0A284QYJ9)
  UDP-alpha-D-glucuronate + H(+) = UDP-alpha-D-xylose + CO2 [RHEA:23916]
